Lipopolysaccharide Biosynthesis / Recycling in Pseudomonas xinjiangensis NRRL B 51270
Subsystem of EMBL GEMs Pseudomonas xinjiangensis NRRL B 51270, a genome-scale metabolic model of Pseudomonas xinjiangensis NRRL B 51270. It holds 49 reactions and 23 genes.
The model file names no subsystems; reactions are grouped by the subsystem or pathway that their identifiers have in BiGG, VMH, KEGG or MetaCyc, so a group may be only a fragment of its pathway.

1. Enterobacterial common antigen transferase (flippase, cytoplasm to periplasm)
   Undecaprenyl-diphospho N-acetylglucosamine-N-acetylmannosaminuronate-N-acetamido-4,6-dideoxy-D-galactose [cytosol] => Undecaprenyl-diphospho N-acetylglucosamine-N-acetylmannosaminuronate-N-acetamido-4,6-dideoxy-D-galactose [periplasm]

2. Enterobacterial common antigen polymerase (periplasm)
   2 Undecaprenyl-diphospho N-acetylglucosamine-N-acetylmannosaminuronate-N-acetamido-4,6-dideoxy-D-galactose => (enterobacterial common antigen)x2 undecaprenyl-diphosphate + H+ + Undecaprenyl diphosphate  (periplasm)

3. Enterobacterial common antigen polymerase (periplasm)
   (enterobacterial common antigen)x2 undecaprenyl-diphosphate + Undecaprenyl-diphospho N-acetylglucosamine-N-acetylmannosaminuronate-N-acetamido-4,6-dideoxy-D-galactose => (enterobacterial common antigen)x3 undecaprenyl-diphosphate + H+ + Undecaprenyl diphosphate  (periplasm)

4. Enterobacterial common antigen polymerase (periplasm)
   (enterobacterial common antigen)x3 undecaprenyl-diphosphate + Undecaprenyl-diphospho N-acetylglucosamine-N-acetylmannosaminuronate-N-acetamido-4,6-dideoxy-D-galactose => (enterobacterial common antigen)x4 undecaprenyl-diphosphate + H+ + Undecaprenyl diphosphate  (periplasm)

5. Enterobacterial common antigen (x4) O-antigen ligase (periplasm)
   Core oligosaccharide lipid A + (enterobacterial common antigen)x4 undecaprenyl-diphosphate => (enterobacterial common antigen)x4 core oligosaccharide lipid A + H+ + Undecaprenyl diphosphate  (periplasm)

6. Enterobacterial common antigen (x4) core oligosaccharide lipid A transport (periplasm to extracellular)
   (enterobacterial common antigen)x4 core oligosaccharide lipid A [periplasm] => (enterobacterial common antigen)x4 core oligosaccharide lipid A [extracellular space]

7. 3-deoxy -D-manno-octulosonic -acid 8-phosphate synthase, EC 2.5.1.55
   D-Arabinose 5-phosphate + H2O + Phosphoenolpyruvate => 3-Deoxy-D-manno-octulosonate 8-phosphate + Phosphate  (cytosol)
   Genes: WP_093394418.1

8. 3-deoxy-manno-octulosonate-8-phosphatase, EC 3.1.3.45
   H2O + 3-Deoxy-D-manno-octulosonate 8-phosphate => 3-Deoxy-D-manno-2-octulosonate + Phosphate  (cytosol)
   Genes: WP_093394868.1

9. 3-deoxy-manno-octulosonate cytidylyltransferase, EC 2.7.7.38
   CTP + 3-Deoxy-D-manno-2-octulosonate => CMP-3-deoxy-D-manno-octulosonate + Diphosphate  (cytosol)
   Genes: WP_093397485.1

10. 3-deoxy-D-manno-octulosonic acid transferase, EC 2.4.99.12
   CMP-3-deoxy-D-manno-octulosonate + 2,3,2'3'-Tetrakis(beta-hydroxymyristoyl)-D-glucosaminyl-1,6-beta-D-glucosamine 1,4'-bisphosphate => CMP + H+ + KDO-lipid IV(A)  (cytosol)
   Genes: WP_093391535.1

11. 3-deoxy-D-manno-octulosonic acid transferase, EC 2.4.99.13
   CMP-3-deoxy-D-manno-octulosonate + KDO-lipid IV(A) => CMP + H+ + KDO(2)-lipid IV(A)  (cytosol)
   Genes: WP_093391535.1

12. Endotoxin Synthesis (lauroyl transferase), EC 2.3.1.241
   Dodecanoyl-ACP (n-C12:0ACP) + KDO(2)-lipid IV(A) => Acyl carrier protein + KDO(2)-lipid IV(A) with laurate  (cytosol)
   Genes: WP_093393964.1

13. UDP-N-acetylglucosamine acyltransferase, EC 2.3.1.129
   (R)-3-Hydroxytetradecanoyl-[acyl-carrier protein] + UDP-N-acetyl-D-glucosamine <=> Acyl carrier protein + UDP-3-O-(3-hydroxytetradecanoyl)-N-acetylglucosamine  (cytosol)
   Genes: WP_093394437.1 or (WP_088275384.1 and WP_093394437.1)

14. UDP-3-O-acetylglucosamine deacetylase, EC 3.5.1.108
   H2O + UDP-3-O-(3-hydroxytetradecanoyl)-N-acetylglucosamine => Acetate + UDP-3-O-(3-hydroxytetradecanoyl)-D-glucosamine  (cytosol)
   Genes: WP_093391454.1

15. UDP-3-O-(3-hydroxymyristoyl)glucosamine acyltransferase, EC 2.3.1.191
   (R)-3-Hydroxytetradecanoyl-[acyl-carrier protein] + UDP-3-O-(3-hydroxytetradecanoyl)-D-glucosamine => Acyl carrier protein + H+ + UDP-2,3-bis(3-hydroxytetradecanoyl)glucosamine  (cytosol)
   Genes: WP_093394444.1

16. Lipid A disaccaride synthase, EC 2.4.1.182
   2,3-Bis(3-hydroxytetradecanoyl)-beta-D-glucosaminyl 1-phosphate + UDP-2,3-bis(3-hydroxytetradecanoyl)glucosamine => H+ + Lipid A Disaccharide + UDP  (cytosol)
   Genes: WP_093394435.1

17. Tetraacyldisaccharide 4'kinase, EC 2.7.1.130
   ATP + Lipid A Disaccharide => ADP + H+ + 2,3,2'3'-Tetrakis(beta-hydroxymyristoyl)-D-glucosaminyl-1,6-beta-D-glucosamine 1,4'-bisphosphate  (cytosol)
   Genes: WP_093397488.1

18. UDP-sugar hydrolase, EC 3.6.1.54
   H2O + UDP-2,3-bis(3-hydroxytetradecanoyl)glucosamine => 2 H+ + 2,3-Bis(3-hydroxytetradecanoyl)-beta-D-glucosaminyl 1-phosphate + UMP  (cytosol)
   Genes: WP_093392283.1

19. Endotoxin Synthesis (myristoyl transferase), EC 2.3.1.243
   KDO(2)-lipid IV(A) with laurate + Myristoyl-ACP (n-C14:0ACP) => Acyl carrier protein + KDO(2)-lipid (A)  (cytosol)

20. Heptosyltransferase I (LPS core synthesis), EC 2.4
   ADP-L-glycero-D-manno-heptose + KDO(2)-lipid (A) => ADP + H+ + Heptosyl-kdo2-lipidA  (cytosol)
   Genes: WP_093391517.1

21. Heptosyltransferase II (LPS core synthesis), EC 2
   ADP-L-glycero-D-manno-heptose + Heptosyl-kdo2-lipidA => ADP + H+ + Heptosyl-heptosyl-kdo2-lipidA  (cytosol)
   Genes: WP_093391516.1

22. LPS heptose kinase I (LPS core synthesis)
   ATP + Heptosyl-heptosyl-kdo2-lipidA => ADP + H+ + Phospho-heptosyl-heptosyl-kdo2-lipidA  (cytosol)
   Genes: WP_093391519.1

23. Heptosyltransferase III (LPS core synthesis)
   ADP-L-glycero-D-manno-heptose + Phospho-heptosyl-heptosyl-kdo2-lipidA => ADP + H+ + Heptosyl-phospho-heptosyl-heptosyl-kdo2-lipidA  (cytosol)

24. LPS heptose kinase II (LPS core synthesis)
   ATP + Heptosyl-phospho-heptosyl-heptosyl-kdo2-lipidA => ADP + H+ + Phospho-heptosyl-phospho-heptosyl-heptosyl-kdo2-lipidA  (cytosol)

25. 3-deoxy-D-manno-octulosonic acid transferase III (LPS core biosynthesis)
   CMP-3-deoxy-D-manno-octulosonate + Phospho-heptosyl-phospho-heptosyl-heptosyl-kdo2-lipidA => CMP + H+ + Kdo-phospho-heptosyl-phospho-heptosyl-heptosyl-kdo2-lipidA  (cytosol)

26. Rhamnosyltransferase I (LPS core biosynthesis)
   DTDP-L-rhamnose + Kdo-phospho-heptosyl-phospho-heptosyl-heptosyl-kdo2-lipidA => DTDP + H+ + Inner core oligosaccharide lipid A (E coli)  (cytosol)

27. Glucosyltransferase I (LPS core synthesis)
   Inner core oligosaccharide lipid A (E coli) + UDPglucose => Glucosyl-inner core oligosaccharide lipid A + H+ + UDP  (cytosol)
   Genes: WP_093391518.1

28. Galactosyltransferase I (LPS core synthesis)
   Glucosyl-inner core oligosaccharide lipid A + UDPglucose => Galactosyl-glucosyl-inner core oligosaccharide lipid A + H+ + UDP  (cytosol)

29. Glucosyltransferase II (LPS core synthesis)
   Galactosyl-glucosyl-inner core oligosaccharide lipid A + UDPglucose => Glucosyl-galactosyl-glucosyl-inner core oligosaccharide lipid A + H+ + UDP  (cytosol)

30. Glucosyltransferase III (LPS core synthesis)
   Glucosyl-galactosyl-glucosyl-inner core oligosaccharide lipid A + UDPglucose => Glucosyl-glucosyl-galactosyl-glucosyl-inner core oligosaccharide lipid A + H+ + UDP  (cytosol)

31. Heptosyltransferase IV (LPS core synthesis), EC 2.4.1.56
   ADP-L-glycero-D-manno-heptose + Glucosyl-glucosyl-galactosyl-glucosyl-inner core oligosaccharide lipid A => ADP + Core oligosaccharide lipid A + H+  (cytosol)

32. Core oligosaccharide lipid A transport via ABC system (periplasm)
   ATP [cytosol] + Core oligosaccharide lipid A [cytosol] + H2O [cytosol] => ADP [cytosol] + H+ [cytosol] + Phosphate [cytosol] + Core oligosaccharide lipid A [periplasm]
   Genes: WP_093393063.1

33. 4-amino-4-deoxy-L-arabinotransferase (LPS lipid A modification, periplasmic face of membrane))
   Core oligosaccharide lipid A + Undecaprenyl phosphate-4-amino-4-deoxy-L-arabinose => 4-Amino-4-deoxy-L-arabinose modified core oligosaccharide lipid A + Undecaprenyl phosphate  (periplasm)
   Genes: WP_093392362.1

34. Arabinose modified core oligosaccharide lipid A transport via vector (periplasm to extracellular)
   4-Amino-4-deoxy-L-arabinose modified core oligosaccharide lipid A [periplasm] => 4-Amino-4-deoxy-L-arabinose modified core oligosaccharide lipid A [extracellular space]

35. Undecaprenyl phosphate transport (cytoplasm to periplasm)
   Undecaprenyl phosphate [periplasm] => Undecaprenyl phosphate [cytosol]

36. Lipid A transport via ABC system (periplasm)
   ATP [cytosol] + H2O [cytosol] + KDO(2)-lipid (A) [cytosol] => ADP [cytosol] + H+ [cytosol] + Phosphate [cytosol] + KDO(2)-lipid (A) [periplasm]
   Genes: WP_093393063.1

37. Lipid A transport via vector (periplasm to extracellular)
   KDO(2)-lipid (A) [periplasm] => KDO(2)-lipid (A) [extracellular space]

38. Endotoxin Synthesis (palmitoleoyl ACP)
   Cis-hexadec-9-enoyl-[acyl-carrier protein] (n-C16:1) + KDO(2)-lipid IV(A) => Acyl carrier protein + KDO(2)-lipid IV(A) with palmitoleoyl  (cytosol)
   Genes: WP_093393964.1 or WP_093396315.1

39. Endotoxin Synthesis (myristoyl transferase)
   KDO(2)-lipid IV(A) with palmitoleoyl + Myristoyl-ACP (n-C14:0ACP) => Acyl carrier protein + Cold adapted KDO(2)-lipid (A)  (cytosol)

40. Lipid (cold) A transport via ABC system (periplasm)
   ATP [cytosol] + H2O [cytosol] + Cold adapted KDO(2)-lipid (A) [cytosol] => ADP [cytosol] + H+ [cytosol] + Phosphate [cytosol] + Cold adapted KDO(2)-lipid (A) [periplasm]
   Genes: WP_093393063.1

41. Cold lipid A transport via vector (periplasm to extracellular)
   Cold adapted KDO(2)-lipid (A) [periplasm] => Cold adapted KDO(2)-lipid (A) [extracellular space]

42. Sedoheptulose 7-phosphate isomerase, EC 5.3.1.28
   Sedoheptulose 7-phosphate => D-Glycero-D-manno-heptose 7-phosphate  (cytosol)
   Genes: WP_093391430.1 or WP_093396140.1

43. D-glycero-D-manno-heptose 7-phosphate kinase
   ATP + D-Glycero-D-manno-heptose 7-phosphate => ADP + D-Glycero-D-manno-heptose 1,7-bisphosphate + H+  (cytosol)
   Genes: WP_093391531.1

44. D-glycero-D-manno-heptose 1,7-bisphosphate phosphatase
   D-Glycero-D-manno-heptose 1,7-bisphosphate + H2O => D-Glycero-D-manno-heptose 1-phosphate + Phosphate  (cytosol)

45. D-glycero-D-manno-hepose 1-phosphate adenyltransferase, EC 2.7.7.70
   ATP + D-Glycero-D-manno-heptose 1-phosphate + H+ => ADP-D-glycero-D-manno-heptose + Diphosphate  (cytosol)
   Genes: WP_093391531.1

46. ADP-D-glycero-D-manno-heptose epimerase, EC 5.1.3.20
   ADP-D-glycero-D-manno-heptose => ADP-L-glycero-D-manno-heptose  (cytosol)

47. UDP-glucuronate C-4'' decarboxylase, EC 1.1.1.305
   Nicotinamide adenine dinucleotide + UDP-D-glucuronate => CO2 + Nicotinamide adenine dinucleotide - reduced + UDP-4-keto-pyranose  (cytosol)

48. UDP-4''-ketopentose:UDP-4-amino-4-deoxy-L-arabinose aminotransferase, EC 2.6.1.87
   L-Glutamate + UDP-4-keto-pyranose <=> 2-Oxoglutarate + Uridine 5''-diphospho-{beta}-4-deoxy-4-amino-L-arabinose  (cytosol)
   Genes: WP_093391666.1

49. Transport (cytoplasm to periplasm)
   Undecaprenyl phosphate-4-amino-4-deoxy-L-arabinose [cytosol] => Undecaprenyl phosphate-4-amino-4-deoxy-L-arabinose [periplasm]

Genes: WP_093393063.1, WP_093393964.1, WP_093396315.1, WP_093391518.1, WP_093391531.1, WP_093391519.1, WP_093391517.1, WP_093391516.1, WP_093397485.1, WP_093394868.1, WP_093394418.1, WP_093392362.1, WP_093394435.1, WP_093391535.1, WP_093391430.1, WP_093396140.1, WP_093397488.1, WP_093394444.1, WP_093394437.1, WP_088275384.1, WP_093391666.1, WP_093391454.1, WP_093392283.1